UDP-alpha-D-xylose biosynthesis in Desulfamplus magnetovallimortis

Class: Nucleotide-sugar biosynthesis. Proteins placed by automatic annotation (unreviewed entries).

Other members. Genes: MTBBW1_2110006 (A0A1W1HC80)
